Lipopolysaccharide biosynthesis in Hafnia alvei FB1

Class: Bacterial outer membrane biogenesis. Proteins placed by automatic annotation (unreviewed entries).

Member: 3-deoxy-manno-octulosonate-8-phosphatase (EC 3.1.3.45). Genes: AT03_18930 (A0A097R6B8)
  3-deoxy-alpha-D-manno-2-octulosonate-8-phosphate + H2O = 3-deoxy-alpha-D-manno-oct-2-ulosonate + phosphate [RHEA:11500]
Member: 3-deoxy-8-phosphooctulonate synthase (EC 2.5.1.55). Genes: kdsA (AT03_09585, A0A097R1L0)
  D-arabinose 5-phosphate + phosphoenolpyruvate + H2O = 3-deoxy-alpha-D-manno-2-octulosonate-8-phosphate + phosphate [RHEA:14053]
Member: UDP-glucuronic acid oxidase (UDP-4-keto-hexauronic acid decarboxylating) (EC 1.1.1.305); UDP-4-amino-4-deoxy-L-arabinose formyltransferase (EC 2.1.2.13). Genes: arnA (AT03_10625, A0A097R235)
  UDP-alpha-D-glucuronate + NAD(+) = UDP-beta-L-threo-pentopyranos-4-ulose + CO2 + NADH [RHEA:24702]
  UDP-4-amino-4-deoxy-beta-L-arabinose + (6R)-10-formyltetrahydrofolate = UDP-4-deoxy-4-formamido-beta-L-arabinose + (6S)-5,6,7,8-tetrahydrofolate + H(+) [RHEA:24706]
Member: UDP-4-amino-4-deoxy-L-arabinose aminotransferase (EC 2.6.1.87). Genes: arnB (AT03_10615, A0A097R241)
  UDP-4-amino-4-deoxy-beta-L-arabinose + 2-oxoglutarate = UDP-beta-L-threo-pentopyranos-4-ulose + L-glutamate [RHEA:24710]
Member: undecaprenyl-phosphate 4-deoxy-4-formamido-L-arabinose transferase (EC 2.4.2.53). Genes: arnC (AT03_10620, A0A097R812)
  UDP-4-deoxy-4-formamido-beta-L-arabinose + di-trans,octa-cis-undecaprenyl phosphate = 4-deoxy-4-formamido-alpha-L-arabinopyranosyl di-trans,octa-cis-undecaprenyl phosphate + UDP [RHEA:27722]
Member: 4-deoxy-4-formamido-L-arabinose-phosphoundecaprenol deformylase (EC 3.5.1.n3). Genes: arnD (AT03_10630, A0A097R243)
  4-deoxy-4-formamido-alpha-L-arabinopyranosyl di-trans,octa-cis-undecaprenyl phosphate + H2O = 4-amino-4-deoxy-alpha-L-arabinopyranosyl di-trans,octa-cis-undecaprenyl phosphate + formate [RHEA:27734]
Member: Kdo2-lipid IVA acyltransferase (EC 2.3.1.241). Genes: lpxL (AT03_03985, A0A097QYT3)
  an alpha-Kdo-(2->4)-alpha-Kdo-(2->6)-lipid IVA + a fatty acyl-[ACP] = an alpha-Kdo-(2->4)-alpha-Kdo-(2->6)-(acyl)-lipid IVA + holo-[ACP] [RHEA:69396]
Member: acyl-Kdo2-lipid IVA acyltransferase (EC 2.3.1.243). Genes: lpxM (AT03_09805, A0A097R1P5)
  an alpha-Kdo-(2->4)-alpha-Kdo-(2->6)-(acyl)-lipid IVA + a fatty acyl-[ACP] = an alpha-Kdo-(2->4)-alpha-Kdo-(2->6)-lipid A + holo-[ACP] [RHEA:69400]
Member: Kdo2-lipid IVA palmitoleoyltransferase (EC 2.3.1.242). Genes: lpxP (AT03_16890, A0A097R5A1)
  an alpha-Kdo-(2->4)-alpha-Kdo-(2->6)-lipid IVA + a fatty acyl-[ACP] = an acyl-alpha-Kdo-(2->4)-alpha-Kdo-(2->6)-lipid IVA + holo-[ACP] [RHEA:74287]
Member: Kdo2-lipid A phosphotransferase (EC 2.7.4.29). Genes: lpxT (AT03_07635, A0A097R0L9)
  an alpha-Kdo-(2->4)-alpha-Kdo-(2->6)-lipid A + di-trans,octa-cis-undecaprenyl diphosphate = an alpha-D-Kdo-(2->4)-alpha-D-Kdo-(2->6)-lipid A 1-diphosphate + di-trans,octa-cis-undecaprenyl phosphate [RHEA:74291]
Other members. Genes: arnE (AT03_10640, A0A097R237), arnF (AT03_10645, A0A097R246)
